One subsystem of EMBL GEMs Propionivibrio dicarboxylicus DSM 5885, a genome-scale metabolic model of Propionivibrio dicarboxylicus DSM 5885: 34 reactions and 16 genes.
The model file names no subsystems; reactions are grouped by the subsystem or pathway that their identifiers have in BiGG, VMH, KEGG or MetaCyc, so a group may be only a fragment of its pathway.

reaction | equation | compartment | EC | gene rule | PMID
Acetoacetate transport via proton symport | Acetoacetate [extracellular space] + H+ [extracellular space] <=> Acetoacetate [cytosol] + H+ [cytosol] | several | - | WP_091936135.1 | -
Acetaldehyde reversible transport | Acetaldehyde [extracellular space] <=> Acetaldehyde [cytosol] | several | - | none (spontaneous) | -
N-acetylneuraminate proton symport | N-Acetylneuraminate [extracellular space] + H+ [extracellular space] => N-Acetylneuraminate [cytosol] + H+ [cytosol] | several | - | WP_091936385.1 | -
L alanine reversible transport via proton symport | L-Alanine [extracellular space] + H+ [extracellular space] <=> L-Alanine [cytosol] + H+ [cytosol] | several | - | WP_091931535.1 | -
D arabinose reversible transport | D Arabinose [extracellular space] <=> D Arabinose [cytosol] | several | - | - | -
Aspartate transport via proton symport (2 H) | L-Aspartate [extracellular space] + 2 H+ [extracellular space] => L-Aspartate [cytosol] + 2 H+ [cytosol] | several | - | WP_091938814.1 | -
L-asparate transport via proton symport (3 H) | L-Aspartate [extracellular space] + 3 H+ [extracellular space] => L-Aspartate [cytosol] + 3 H+ [cytosol] | several | - | WP_091932196.1 | -
Butyrate transport via proton symport, reversible | Butyrate (n-C4:0) [extracellular space] + H+ [extracellular space] <=> Butyrate (n-C4:0) [cytosol] + H+ [cytosol] | several | - | WP_091936135.1 | -
Benzoate transport (diffusion) | Benzoate [extracellular space] <=> Benzoate [cytosol] | several | - | none (spontaneous) | -
Citrate reversible transport via symport | Citrate [extracellular space] + H+ [extracellular space] => Citrate [cytosol] + H+ [cytosol] | several | - | WP_091940759.1 | -
CO2 transporter via diffusion | CO2 [extracellular space] <=> CO2 [cytosol] | several | - | none (spontaneous) | -
Deoxyadenosine transport in via proton symport | Deoxyadenosine [extracellular space] + H+ [extracellular space] => Deoxyadenosine [cytosol] + H+ [cytosol] | several | - | WP_091933383.1 | -
Deoxycytidine transport in via proton symport | Deoxycytidine [extracellular space] + H+ [extracellular space] => Deoxycytidine [cytosol] + H+ [cytosol] | several | - | WP_091933383.1 | -
Deoxyuridine transport in via proton symport | Deoxyuridine [extracellular space] + H+ [extracellular space] => Deoxyuridine [cytosol] + H+ [cytosol] | several | - | WP_091933383.1 | -
Fumarate transport via proton symport (2 H) | Fumarate [extracellular space] + 2 H+ [extracellular space] => Fumarate [cytosol] + 2 H+ [cytosol] | several | - | WP_091938814.1 | -
Fumarate transport via proton symport (3 H) | Fumarate [extracellular space] + 3 H+ [extracellular space] => Fumarate [cytosol] + 3 H+ [cytosol] | several | - | WP_091932196.1 or WP_091936938.1 | -
H2O transport via diffusion | H2O [extracellular space] <=> H2O [cytosol] | several | - | none (spontaneous) | -
H2St | Hydrogen sulfide [extracellular space] <=> Hydrogen sulfide [cytosol] | several | - | none (spontaneous) | -
Potassium reversible transport  via proton symport | H+ [extracellular space] + Potassium [extracellular space] => H+ [cytosol] + Potassium [cytosol] | several | - | WP_091936724.1 | -
L lactate reversible transport via proton symport | H+ [extracellular space] + L-Lactate [extracellular space] <=> H+ [cytosol] + L-Lactate [cytosol] | several | - | WP_091936385.1 | -
Malate transport via proton symport (2 H) | 2 H+ [extracellular space] + L-Malate [extracellular space] => 2 H+ [cytosol] + L-Malate [cytosol] | several | - | WP_091938814.1 | -
Malate transport via proton symport (3 H) | 3 H+ [extracellular space] + L-Malate [extracellular space] => 3 H+ [cytosol] + L-Malate [cytosol] | several | - | WP_091932196.1 | -
Ammonia reversible transport | Ammonium [extracellular space] <=> Ammonium [cytosol] | several | - | WP_091932229.1 (can also be spontaneous) | -
O2 transport  diffusion | O2 [extracellular space] <=> O2 [cytosol] | several | - | none (spontaneous) | -
L proline reversible transport via proton symport | H+ [extracellular space] + L-Proline [extracellular space] <=> H+ [cytosol] + L-Proline [cytosol] | several | - | WP_091931410.1 | -
Pyruvate transport in via proton symport | H+ [extracellular space] + Pyruvate [extracellular space] <=> H+ [cytosol] + Pyruvate [cytosol] | several | - | WP_091936385.1 | -
SO4t4 2 | 2 Sodium [extracellular space] + Sulfate [extracellular space] => 2 Sodium [cytosol] + Sulfate [cytosol] | several | - | WP_091939639.1 | -
Spermidine transport out via proton antiport | Spermidine [cytosol] + H+ [extracellular space] => H+ [cytosol] + Spermidine [extracellular space] | several | - | WP_091937056.1 | -
Uracil transport via facilated diffusion | Uracil [extracellular space] <=> Uracil [cytosol] | several | - | WP_091936433.1 | -
Uridine transport in via proton symport | H+ [extracellular space] + Uridine [extracellular space] => H+ [cytosol] + Uridine [cytosol] | several | - | WP_091933383.1 | -
Citrate transport via succinate antiport | Succinate [cytosol] + Citrate [extracellular space] => Citrate [cytosol] + Succinate [extracellular space] | several | - | WP_091933972.1 | -
Succinate transport via proton symport (2 H) | 2 H+ [extracellular space] + Succinate [extracellular space] => 2 H+ [cytosol] + Succinate [cytosol] | several | - | WP_091938814.1 | -
Succinate transport via proton symport | H+ [extracellular space] + Succinate [extracellular space] <=> H+ [cytosol] + Succinate [cytosol] | several | - | WP_091934856.1 | -
Succintate transport via proton symport (3 H) | 3 H+ [extracellular space] + Succinate [extracellular space] => 3 H+ [cytosol] + Succinate [cytosol] | several | - | WP_091932196.1 | -

Genes: WP_091936135.1, WP_091936385.1, WP_091931535.1, WP_091938814.1, WP_091932196.1, WP_091940759.1, WP_091933972.1, WP_091933383.1, WP_091936938.1, WP_091936724.1, WP_091932229.1, WP_091931410.1, WP_091939639.1, WP_091937056.1, WP_091934856.1, WP_091936433.1

Subsystem: Transport, extracellular